# ABC transporters - Pseudogemmatithrix spongiicola
KEGG pathway pspc02010
Organism: Pseudogemmatithrix spongiicola (Prokaryotes > Bacteria > Gemmatimonadota > Pseudogemmatithrix)
Genes are placed on KEGG's reference pathway by orthology. The organism may not use every step.
Only part of this genome's gene assignments is listed here.
Class: Environmental Information Processing > Membrane transport

The ATP-binding cassette (ABC) transporters form one of the largest known protein families, and are widespread in bacteria, archaea, and eukaryotes. They couple ATP hydrolysis to active transport of a wide variety of substrates such as ions, sugars, lipids, sterols, peptides, proteins, and drugs. The structure of a prokaryotic ABC transporter usually consists of three components; typically two integral membrane proteins each having six transmembrane segments, two peripheral proteins that bind and hydrolyze ATP, and a periplasmic (or lipoprotein) substrate-binding protein. Many of the genes for the three components form operons as in fact observed in many bacterial and archaeal genomes. On the other hand, in a typical eukaryotic ABC transporter, the membrane spanning protein and the ATP-binding protein are fused, forming a multi-domain protein with the membrane-spanning domain (MSD) and the nucleotide-binding domain (NBD).

[Interactions and regulation (reference wiring, genes placed by orthology)]
* Orthophosphate is linked to pstS (relation type not given).
* Molybdate/Tungstate is linked to Strain318_002783 [wtpB] (relation type not given).
* Lipopolysaccharide is linked to the complex of lptB + Strain318_002384 [lptF] (relation type not given).
* L-Valine/L-Leucine/L-Isoleucine is linked to Strain318_000931 [livK] (relation type not given).

[Genes]
* Strain318_000931: ABC transporter substrate-binding protein [K01999]
* pstS (Strain318_002077): phosphate transport system substrate-binding protein [K02040]
* lptB (Strain318_001463): lipopolysaccharide export system ATP-binding protein [K06861; EC 7.5.2.5]
* Strain318_002384: LptF/LptG family permease [K07091]
* ftsE (Strain318_002011): cell division transport system ATP-binding protein [K09812]
* Strain318_000432: ABC transporter ATP-binding protein [K11085; EC 7.5.2.6]
* Strain318_002783: ABC transporter permease [K15496]
